Protein modification > phosphorylation > TKL protein kinase superfamily > protein kinase (LRR-XI)
Allium sativum, MapMan bin assignment (PLAZA 5.0)

Identifier: 18.4.1.11
Parent bin: Protein modification > phosphorylation > TKL protein kinase superfamily

Genes assigned to this bin (20):
Asa5G01397, Asa8G04477, Asa3G03369, Asa7G06956, Asa6G00033, Asa4G05033, Asa6G06739, Asa7G01406, Asa5G01398, Asa7G02866, Asa5G05947, Asa8G04901, Asa5G03499, Asa7G06734, Asa1G01024, Asa1G01107, Asa4G06121, Asa5G05943, Asa5G01357, Asa2G03084
